AGORA2 Nigerium massiliense SIT5: Cholesterol metabolism
Organism: Nigerium massiliense SIT5
3 reactions and 2 genes.
Reactions are grouped by the subsystem they have in other AGORA2 strains.

reaction | equation | compartment | EC | gene rule | PMID
DMATT: Dimethylallyltranstransferase | Dimethylallyl diphosphate + Isopentenyl diphosphate → Geranyl diphosphate + Diphosphate | cytoplasm | 2.5.1.1 | unknown gene and BN1187_RS11200 and unknown genes | -
GRTT: Geranyltranstransferase | Geranyl diphosphate + Isopentenyl diphosphate → Farnesyl diphosphate + Diphosphate | cytoplasm | 2.5.1.10 | BN1187_RS01720 or unknown genes and BN1187_RS11200 and unknown gene) | -
FRTT: Farnesyltranstransferase | Farnesyl diphosphate + Isopentenyl diphosphate → 2-trans,6-trans,10-trans-geranylgeranyl diphosphate(3-) + Diphosphate | cytoplasm | 2.5.1.29 | BN1187_RS01720 or BN1187_RS11200 | -

Genes: BN1187_RS11200, BN1187_RS01720